ORGLA07G0171300 targets (part 1 of 6)
Oryza glaberrima, PlantRegMap

Genes with the motif in their promoter (8612):
ORGLA07G0158800, EPlOGLG00000006339, ORGLA10G0006600, ORGLA06G0170100, ORGLA01G0132500, ORGLA07G0109200, ORGLA02G0343100, ORGLA05G0235100, ORGLA03G0310600, ORGLA03G0019700, ORGLA01G0261000, ORGLA07G0145200, ORGLA08G0071800, ORGLA12G0168800, EPlOGLG00000000828, ORGLA01G0056400, ORGLA06G0229800, ORGLA02G0023800, EPlOGLG00000004517, ORGLA05G0030400, EPlOGLG00000027134, ORGLA06G0128400, ORGLA05G0009300, ORGLA01G0190700, ORGLA05G0002500,
ORGLA11G0209600, ORGLA01G0144100, ORGLA06G0184500, EPlOGLG00000026540, EPlOGLG00000025477, EPlOGLG00000026738, EPlOGLG00000030818, ORGLA03G0288300, ORGLA02G0025400, ORGLA12G0207600, ORGLA06G0023700, EPlOGLG00000027065, ORGLA03G0159500, ORGLA09G0113400, ORGLA07G0217900, Ogl12g0016G16_8, ORGLA06G0069900, ORGLA07G0189100, ORGLA09G0040900, ORGLA06G0184600, ORGLA01G0358700, ORGLA01G0197500, ORGLA01G0084000, ORGLA12G0077600, ORGLA10G0030100,
ORGLA03G0012700, EPlOGLG00000020433, ORGLA08G0184900, ORGLA05G0151600, ORGLA05G0032300, EPlOGLG00000039568, EPlOGLG00000011478, ORGLA03G0054500, ORGLA02G0290300, ORGLA04G0051500, ORGLA07G0166300, ORGLA04G0202000, ORGLA03G0349400, ORGLA02G0064200, ORGLA06G0227700, EPlOGLG00000034071, EPlOGLG00000032518, ORGLA02G0294100, ORGLA03G0368700, ORGLA02G0200500, ORGLA04G0259200, ORGLA03G0287600, ORGLA08G0069500, ORGLA05G0234500, EPlOGLG00000033641,
ORGLA02G0283300, EPlOGLG00000029386, ORGLA07G0174100, ORGLA09G0104500, ORGLA04G0016700, ORGLA02G0296000, ORGLA04G0098600, EPlOGLG00000003881, ORGLA05G0054300, ORGLA10G0015600, ORGLA08G0037500, ORGLA01G0165100, ORGLA08G0200200, ORGLA02G0077900, ORGLA03G0328900, ORGLA02G0002900, ORGLA04G0129700, EPlOGLG00000012893, EPlOGLG00000029675, EPlOGLG00000032632, ORGLA09G0166600, EPlOGLG00000027988, ORGLA11G0097700, ORGLA03G0116800, ORGLA04G0201200,
EPlOGLG00000036412, ORGLA08G0224900, ORGLA07G0120000, ORGLA05G0154800, ORGLA09G0001400, EPlOGLG00000034327, ORGLA05G0081600, EPlOGLG00000037134, ORGLA03G0136300, ORGLA06G0167400, ORGLA01G0069500, ORGLA10G0092100, ORGLA05G0200900, EPlOGLG00000015279, EPlOGLG00000002909, ORGLA09G0082600, ORGLA09G0126100, ORGLA12G0068400, ORGLA02G0254700, ORGLA08G0236700, EPlOGLG00000005605, ORGLA03G0096800, EPlOGLG00000040389, ORGLA03G0408300, ORGLA01G0115100,
ORGLA04G0024600, ORGLA08G0001500, EPlOGLG00000034903, EPlOGLG00000027545, ORGLA06G0199400, ORGLA01G0068500, ORGLA04G0056900, ORGLA11G0041300, ORGLA06G0239100, ORGLA11G0042500, ORGLA02G0353100, EPlOGLG00000034429, ORGLA03G0269500, ORGLA04G0179300, ORGLA08G0060200, ORGLA01G0369700, EPlOGLG00000013346, ORGLA05G0131800, ORGLA05G0147300, ORGLA08G0230300, ORGLA07G0186900, ORGLA07G0059800, EPlOGLG00000027027, ORGLA01G0000500, ORGLA03G0375500,
ORGLA01G0106800, ORGLA03G0245500, ORGLA02G0062100, ORGLA04G0115500, ORGLA02G0003700, ORGLA01G0125900, ORGLA06G0019400, ORGLA03G0306000, ORGLA10G0053100, ORGLA03G0182000, ORGLA10G0047700, EPlOGLG00000004470, ORGLA03G0266000, ORGLA01G0163200, ORGLA10G0054100, ORGLA12G0094100, ORGLA06G0046800, ORGLA01G0123200, ORGLA05G0207000, ORGLA02G0287000, ORGLA11G0159400, ORGLA08G0071000, ORGLA04G0267800, EPlOGLG00000001967, ORGLA06G0101300,
ORGLA06G0224000, ORGLA05G0232000, ORGLA03G0287400, ORGLA10G0139700, EPlOGLG00000005954, ORGLA03G0152300, ORGLA07G0241500, ORGLA02G0264800, ORGLA02G0318300, ORGLA12G0175000, EPlOGLG00000020645, EPlOGLG00000038284, ORGLA07G0057400, ORGLA04G0029100, ORGLA03G0088700, ORGLA09G0158700, ORGLA03G0358400, ORGLA11G0101200, ORGLA01G0026500, EPlOGLG00000026162, EPlOGLG00000030441, EPlOGLG00000030819, ORGLA04G0246300, EPlOGLG00000015113, ORGLA03G0353800,
ORGLA08G0036400, ORGLA08G0156000, EPlOGLG00000020039, ORGLA05G0128400, ORGLA01G0104500, ORGLA09G0131400, ORGLA05G0007700, ORGLA05G0063200, ORGLA05G0085400, ORGLA01G0374500, EPlOGLG00000032683, EPlOGLG00000033639, ORGLA04G0164500, ORGLA09G0109000, ORGLA04G0052700, EPlOGLG00000029829, ORGLA09G0148000, EPlOGLG00000016969, ORGLA07G0131400, ORGLA09G0123400, EPlOGLG00000020032, EPlOGLG00000019713, EPlOGLG00000018658, ORGLA02G0095300, EPlOGLG00000034544,
ORGLA11G0051800, ORGLA05G0072200, ORGLA01G0239300, ORGLA06G0156800, ORGLA11G0058900, ORGLA04G0137800, ORGLA07G0219100, ORGLA06G0286800, ORGLA08G0110000, ORGLA08G0049900, EPlOGLG00000010861, ORGLA10G0082800, ORGLA03G0368400, ORGLA06G0194000, ORGLA01G0041800, ORGLA01G0043700, EPlOGLG00000013695, ORGLA05G0157100, ORGLA07G0190600, EPlOGLG00000002332, ORGLA03G0383200, EPlOGLG00000018924, EPlOGLG00000008643, ORGLA11G0042400, ORGLA06G0092800,
EPlOGLG00000032092, ORGLA02G0052700, ORGLA04G0126300, ORGLA06G0108800, ORGLA02G0137600, ORGLA10G0068500, ORGLA01G0263400, ORGLA03G0090200, ORGLA10G0009800, ORGLA05G0039700, ORGLA01G0412900, ORGLA11G0006100, ORGLA06G0200700, ORGLA12G0017600, ORGLA09G0159400, EPlOGLG00000041006, ORGLA12G0138600, EPlOGLG00000000840, ORGLA10G0141400, ORGLA07G0020600, ORGLA03G0238200, EPlOGLG00000032460, ORGLA04G0134400, ORGLA02G0244400, EPlOGLG00000017773,
ORGLA08G0201900, ORGLA07G0106600, ORGLA05G0106300, ORGLA11G0081000, EPlOGLG00000023739, ORGLA11G0012700, ORGLA12G0115700, ORGLA09G0140300, ORGLA01G0338300, EPlOGLG00000032686, ORGLA11G0175500, ORGLA03G0274600, ORGLA07G0142300, ORGLA06G0035100, ORGLA06G0131100, EPlOGLG00000004327, ORGLA12G0141100, ORGLA03G0227800, ORGLA12G0001900, ORGLA05G0130100, ORGLA02G0264500, ORGLA01G0394100, ORGLA07G0251400, ORGLA01G0275500, ORGLA07G0089500,
EPlOGLG00000012071, ORGLA03G0261500, ORGLA04G0078800, ORGLA01G0085900, EPlOGLG00000007325, ORGLA07G0070000, ORGLA08G0020100, EPlOGLG00000033425, ORGLA07G0143900, ORGLA08G0045300, ORGLA08G0098600, ORGLA03G0278000, EPlOGLG00000008105, ORGLA07G0236900, ORGLA12G0155200, ORGLA11G0059700, EPlOGLG00000035643, ORGLA05G0233700, ORGLA03G0234600, ORGLA01G0102600, ORGLA11G0180300, EPlOGLG00000015949, ORGLA02G0272400, ORGLA03G0120000, ORGLA06G0128000,
ORGLA03G0183000, EPlOGLG00000007031, EPlOGLG00000010492, ORGLA04G0278200, EPlOGLG00000034089, ORGLA08G0070500, ORGLA09G0073500, ORGLA07G0120800, ORGLA01G0389200, ORGLA12G0151100, ORGLA06G0096100, ORGLA10G0080500, ORGLA02G0037500, ORGLA06G0013400, ORGLA03G0044200, ORGLA09G0137000, ORGLA04G0119400, ORGLA04G0152500, ORGLA08G0011200, ORGLA03G0286400, ORGLA09G0018900, ORGLA05G0069800, EPlOGLG00000014491, EPlOGLG00000033462, ORGLA05G0184700,
ORGLA07G0118200, EPlOGLG00000034560, EPlOGLG00000024320, ORGLA02G0115800, ORGLA07G0185500, ORGLA03G0109500, ORGLA02G0142700, ORGLA06G0067100, EPlOGLG00000018454, ORGLA11G0221100, ORGLA06G0124800, ORGLA06G0028400, ORGLA01G0303300, EPlOGLG00000035146, ORGLA04G0252800, ORGLA03G0183400, ORGLA07G0260000, EPlOGLG00000031841, EPlOGLG00000031049, EPlOGLG00000027057, ORGLA07G0260500, ORGLA01G0203500, EPlOGLG00000001209, EPlOGLG00000035880, ORGLA10G0144700,
ORGLA08G0115700, EPlOGLG00000025262, ORGLA09G0180900, ORGLA10G0018700, ORGLA03G0365600, ORGLA01G0361700, ORGLA03G0332200, ORGLA07G0124200, EPlOGLG00000012424, ORGLA12G0039600, ORGLA01G0076000, ORGLA01G0386600, EPlOGLG00000036949, ORGLA05G0088600, EPlOGLG00000022426, ORGLA02G0240700, ORGLA03G0277100, ORGLA02G0014200, ORGLA01G0392200, EPlOGLG00000000392, ORGLA12G0026500, EPlOGLG00000008096, ORGLA05G0164300, ORGLA05G0053100, EPlOGLG00000012174,
ORGLA05G0122900, ORGLA02G0092900, ORGLA01G0209100, ORGLA03G0212200, ORGLA10G0073100, EPlOGLG00000039522, ORGLA08G0141300, ORGLA06G0249300, ORGLA02G0001300, EPlOGLG00000001827, ORGLA02G0048300, EPlOGLG00000033456, ORGLA12G0170400, EPlOGLG00000013200, ORGLA06G0056300, ORGLA08G0135300, EPlOGLG00000040383, ORGLA02G0067300, ORGLA05G0169600, ORGLA06G0086800, ORGLA12G0060200, ORGLA01G0374200, ORGLA04G0062600, ORGLA01G0200100, EPlOGLG00000021688,
ORGLA01G0149100, EPlOGLG00000028544, ORGLA08G0174700, EPlOGLG00000034526, EPlOGLG00000032669, ORGLA04G0093600, ORGLA06G0235400, ORGLA11G0130400, ORGLA01G0084100, ORGLA02G0096100, EPlOGLG00000040685, ORGLA01G0386300, EPlOGLG00000018814, EPlOGLG00000005045, ORGLA01G0326000, ORGLA04G0225100, ORGLA06G0028300, ORGLA03G0408900, EPlOGLG00000003149, ORGLA09G0157100, ORGLA01G0100200, ORGLA03G0128200, ORGLA02G0351200, ORGLA03G0230300, ORGLA05G0083300,
ORGLA02G0171300, ORGLA04G0159300, ORGLA03G0304400, ORGLA06G0286300, ORGLA06G0250300, ORGLA01G0044500, EPlOGLG00000010045, EPlOGLG00000025152, ORGLA07G0155800, ORGLA01G0015300, ORGLA10G0062800, EPlOGLG00000017718, ORGLA03G0361200, ORGLA11G0117900, EPlOGLG00000032808, ORGLA01G0246400, ORGLA03G0117300, ORGLA06G0219800, ORGLA04G0030500, EPlOGLG00000015667, ORGLA05G0025000, ORGLA03G0321300, ORGLA05G0107900, EPlOGLG00000034066, ORGLA11G0139500,
ORGLA04G0150200, ORGLA11G0011200, ORGLA09G0161600, EPlOGLG00000028736, EPlOGLG00000025988, ORGLA03G0014700, EPlOGLG00000033774, ORGLA05G0018900, EPlOGLG00000035257, ORGLA01G0261900, ORGLA04G0173900, ORGLA07G0118800, EPlOGLG00000032652, ORGLA02G0296300, ORGLA03G0127300, ORGLA02G0216500, ORGLA02G0321300, EPlOGLG00000019985, ORGLA03G0405700, ORGLA11G0059400, ORGLA08G0078300, ORGLA09G0039700, ORGLA09G0151100, ORGLA04G0021900, ORGLA06G0056100,
ORGLA04G0133900, ORGLA07G0187600, EPlOGLG00000041020, ORGLA04G0211600, EPlOGLG00000023048, ORGLA03G0361000, EPlOGLG00000032284, ORGLA08G0199800, ORGLA10G0085800, ORGLA04G0040200, EPlOGLG00000001635, ORGLA01G0068400, ORGLA03G0130400, ORGLA02G0288300, ORGLA04G0149500, ORGLA04G0000100, ORGLA04G0243400, ORGLA03G0041600, EPlOGLG00000030622, ORGLA11G0156500, ORGLA06G0035300, ORGLA10G0060900, ORGLA07G0146900, ORGLA08G0161200, ORGLA03G0231200,
ORGLA11G0199000, ORGLA09G0106600, ORGLA06G0142900, EPlOGLG00000012843, EPlOGLG00000023947, ORGLA06G0143000, ORGLA02G0302700, EPlOGLG00000036445, ORGLA06G0208000, EPlOGLG00000030811, ORGLA04G0270200, ORGLA03G0312100, ORGLA02G0069400, ORGLA01G0167800, ORGLA08G0020800, EPlOGLG00000033088, EPlOGLG00000014364, EPlOGLG00000013424, EPlOGLG00000025441, EPlOGLG00000017229, EPlOGLG00000029582, EPlOGLG00000030540, ORGLA07G0050800, ORGLA02G0015500, EPlOGLG00000004545,
ORGLA01G0235300, EPlOGLG00000039455, EPlOGLG00000030411, ORGLA06G0205200, ORGLA10G0097400, EPlOGLG00000028432, ORGLA03G0004800, ORGLA08G0066500, ORGLA02G0145200, EPlOGLG00000010305, ORGLA11G0189500, ORGLA01G0282500, ORGLA06G0070200, EPlOGLG00000035873, ORGLA12G0180300, EPlOGLG00000035861, ORGLA09G0120500, ORGLA05G0153800, ORGLA01G0261800, EPlOGLG00000030677, ORGLA03G0086900, ORGLA10G0121000, EPlOGLG00000022078, EPlOGLG00000004009, ORGLA10G0012100,
ORGLA05G0159100, ORGLA04G0056400, ORGLA09G0026200, ORGLA02G0181700, ORGLA06G0095600, ORGLA07G0246400, ORGLA08G0005100, ORGLA06G0164300, EPlOGLG00000026949, ORGLA03G0376600, ORGLA01G0037300, ORGLA07G0131300, ORGLA01G0004100, ORGLA05G0174200, ORGLA11G0203700, EPlOGLG00000038921, ORGLA06G0065600, ORGLA12G0144700, ORGLA09G0082900, ORGLA02G0022400, ORGLA06G0226000, ORGLA04G0064600, EPlOGLG00000029441, ORGLA01G0148700, ORGLA03G0314700,
ORGLA01G0276400, ORGLA07G0134200, EPlOGLG00000018610, EPlOGLG00000016569, ORGLA03G0241000, ORGLA08G0000900, ORGLA02G0077500, ORGLA10G0090600, ORGLA06G0288800, ORGLA03G0415800, EPlOGLG00000007245, ORGLA09G0065900, ORGLA11G0135500, ORGLA01G0071000, ORGLA07G0010700, EPlOGLG00000001679, ORGLA11G0099000, EPlOGLG00000002157, EPlOGLG00000022852, ORGLA11G0159700, ORGLA06G0082900, ORGLA04G0143100, ORGLA07G0030500, ORGLA12G0088000, EPlOGLG00000020260,
ORGLA06G0090500, ORGLA03G0136400, ORGLA03G0113200, ORGLA12G0044500, ORGLA03G0159700, ORGLA03G0355300, ORGLA11G0170500, ORGLA08G0172600, ORGLA01G0054900, EPlOGLG00000022018, ORGLA09G0123800, EPlOGLG00000025482, ORGLA05G0061100, ORGLA02G0257800, EPlOGLG00000016289, ORGLA05G0077600, ORGLA09G0052900, ORGLA06G0228500, ORGLA03G0096300, ORGLA12G0071400, ORGLA02G0165800, ORGLA02G0086700, ORGLA10G0074500, EPlOGLG00000021659, ORGLA07G0097900,
ORGLA12G0085500, ORGLA02G0053200, EPlOGLG00000034445, ORGLA04G0108800, ORGLA11G0022400, ORGLA03G0193300, EPlOGLG00000033381, ORGLA05G0231700, ORGLA12G0048300, ORGLA02G0108500, ORGLA06G0282300, ORGLA01G0390200, ORGLA12G0003200, EPlOGLG00000005119, ORGLA01G0236200, ORGLA04G0068500, ORGLA10G0167900, ORGLA08G0209200, ORGLA09G0056400, ORGLA04G0009700, EPlOGLG00000013814, EPlOGLG00000028637, ORGLA01G0277800, ORGLA12G0197300, EPlOGLG00000004280,
EPlOGLG00000010078, EPlOGLG00000032695, ORGLA07G0170200, EPlOGLG00000016645, ORGLA03G0287300, EPlOGLG00000034463, ORGLA03G0248200, ORGLA03G0091700, ORGLA07G0207900, ORGLA01G0039800, ORGLA01G0124200, EPlOGLG00000018451, ORGLA02G0241900, ORGLA08G0021900, EPlOGLG00000029392, ORGLA10G0094200, ORGLA02G0347500, ORGLA10G0125000, ORGLA07G0094100, EPlOGLG00000019673, ORGLA01G0189500, ORGLA04G0254400, ORGLA02G0050400, EPlOGLG00000020383, EPlOGLG00000029784,
ORGLA01G0048900, ORGLA03G0135400, ORGLA11G0030400, ORGLA05G0028600, ORGLA12G0099600, ORGLA05G0011400, ORGLA05G0045200, ORGLA04G0274500, ORGLA01G0359300, EPlOGLG00000031546, ORGLA08G0040000, ORGLA08G0015800, ORGLA06G0207500, ORGLA01G0184200, ORGLA03G0020000, ORGLA09G0142800, ORGLA01G0065200, ORGLA08G0076300, ORGLA10G0145600, ORGLA01G0390400, ORGLA10G0083900, ORGLA01G0011800, ORGLA05G0045800, ORGLA05G0207900, ORGLA01G0339500,
EPlOGLG00000018991, EPlOGLG00000019943, EPlOGLG00000009903, ORGLA11G0048300, ORGLA07G0053300, ORGLA03G0132100, EPlOGLG00000006253, ORGLA04G0050700, ORGLA01G0155800, ORGLA05G0197300, EPlOGLG00000033925, ORGLA06G0168300, ORGLA05G0149500, ORGLA07G0009400, ORGLA01G0170000, ORGLA04G0124900, ORGLA11G0030700, ORGLA03G0297000, ORGLA08G0177200, ORGLA08G0006300, EPlOGLG00000034565, ORGLA08G0079900, EPlOGLG00000027358, ORGLA12G0061700, ORGLA01G0332000,
ORGLA01G0359600, ORGLA06G0227100, EPlOGLG00000035869, ORGLA05G0170100, EPlOGLG00000003082, EPlOGLG00000019090, ORGLA10G0102000, ORGLA10G0069800, EPlOGLG00000030339, EPlOGLG00000033835, ORGLA04G0096000, ORGLA04G0106000, ORGLA03G0345900, EPlOGLG00000035795, ORGLA06G0003700, ORGLA03G0170700, ORGLA06G0058800, ORGLA04G0278100, ORGLA04G0163600, ORGLA12G0005600, ORGLA04G0148700, ORGLA03G0137200, ORGLA02G0100400, ORGLA08G0024400, ORGLA07G0037900,
EPlOGLG00000015841, ORGLA09G0042400, ORGLA09G0111100, EPlOGLG00000019684, EPlOGLG00000010760, ORGLA03G0318700, ORGLA03G0162300, EPlOGLG00000036107, ORGLA03G0003400, ORGLA08G0186500, ORGLA06G0145900, ORGLA02G0223300, ORGLA03G0049600, ORGLA04G0257100, ORGLA09G0072700, EPlOGLG00000007568, EPlOGLG00000024984, ORGLA03G0063900, ORGLA05G0150600, EPlOGLG00000033355, EPlOGLG00000033586, ORGLA04G0054100, EPlOGLG00000034402, EPlOGLG00000020268, ORGLA07G0208400,
ORGLA04G0098800, ORGLA07G0164100, EPlOGLG00000005718, ORGLA11G0032700, EPlOGLG00000001803, ORGLA05G0150400, EPlOGLG00000031780, ORGLA02G0233000, ORGLA01G0326700, ORGLA03G0042100, ORGLA04G0112900, EPlOGLG00000021499, ORGLA05G0240300, EPlOGLG00000024572, ORGLA06G0276500, ORGLA07G0053200, ORGLA12G0176800, ORGLA01G0006200, ORGLA09G0140000, ORGLA06G0023600, ORGLA06G0010200, EPlOGLG00000041029, ORGLA04G0122900, ORGLA04G0167100, ORGLA11G0151800,
ORGLA12G0044000, ORGLA02G0011400, ORGLA09G0040800, ORGLA05G0192100, EPlOGLG00000041071, ORGLA06G0230300, ORGLA07G0099400, ORGLA03G0013300, EPlOGLG00000022401, ORGLA06G0010800, EPlOGLG00000031404, ORGLA04G0159500, ORGLA11G0040200, ORGLA09G0133800, ORGLA01G0021600, ORGLA03G0211800, EPlOGLG00000003403, EPlOGLG00000012336, EPlOGLG00000029517, ORGLA03G0066000, ORGLA03G0359000, EPlOGLG00000008539, ORGLA03G0048200, ORGLA12G0075800, ORGLA09G0089900,
EPlOGLG00000027338, ORGLA11G0110600, ORGLA06G0236600, EPlOGLG00000012415, ORGLA12G0035200, ORGLA12G0180200, EPlOGLG00000021151, ORGLA09G0144700, EPlOGLG00000004339, ORGLA05G0017800, ORGLA09G0100400, ORGLA03G0322400, EPlOGLG00000019916, EPlOGLG00000014921, ORGLA04G0153900, ORGLA04G0095800, ORGLA07G0121800, ORGLA10G0101900, EPlOGLG00000018869, ORGLA01G0289900, ORGLA11G0055900, ORGLA01G0325600, EPlOGLG00000021167, ORGLA05G0185700, ORGLA07G0081800,
ORGLA10G0142800, ORGLA04G0221100, ORGLA08G0028300, ORGLA06G0059200, EPlOGLG00000029750, ORGLA03G0253300, ORGLA04G0044300, EPlOGLG00000031233, ORGLA09G0136300, EPlOGLG00000001832, ORGLA03G0313100, ORGLA01G0221000, ORGLA01G0303500, ORGLA03G0147800, ORGLA09G0145200, ORGLA06G0065400, ORGLA02G0286900, ORGLA03G0268200, ORGLA05G0105100, EPlOGLG00000030572, ORGLA03G0183200, EPlOGLG00000015382, EPlOGLG00000004546, ORGLA07G0207700, ORGLA07G0027000,
ORGLA06G0083700, ORGLA01G0333600, ORGLA09G0103000, ORGLA09G0157700, ORGLA11G0157600, ORGLA06G0197100, ORGLA08G0092400, EPlOGLG00000030051, ORGLA01G0155000, EPlOGLG00000036794, ORGLA02G0185500, ORGLA07G0006000, ORGLA02G0252600, ORGLA06G0205100, EPlOGLG00000018325, ORGLA02G0080200, ORGLA06G0154900, ORGLA06G0102600, ORGLA05G0099900, EPlOGLG00000035232, ORGLA08G0187100, ORGLA11G0071800, ORGLA07G0033700, EPlOGLG00000034340, EPlOGLG00000018591,
ORGLA02G0184200, ORGLA01G0279200, ORGLA03G0228900, EPlOGLG00000011619, ORGLA01G0247700, ORGLA04G0219800, ORGLA07G0132900, EPlOGLG00000004208, ORGLA04G0013000, EPlOGLG00000001951, ORGLA01G0302200, EPlOGLG00000039614, EPlOGLG00000013843, ORGLA11G0209200, ORGLA07G0103900, ORGLA04G0073600, ORGLA04G0244000, ORGLA05G0113600, ORGLA06G0227600, ORGLA08G0179000, ORGLA03G0004500, ORGLA08G0024300, ORGLA01G0183200, ORGLA01G0039200, ORGLA07G0054200,
ORGLA07G0254300, EPlOGLG00000034519, EPlOGLG00000023971, ORGLA08G0015100, ORGLA04G0278400, EPlOGLG00000011791, ORGLA07G0250400, ORGLA05G0199800, EPlOGLG00000029146, EPlOGLG00000001851, EPlOGLG00000034124, ORGLA11G0009800, ORGLA06G0068800, ORGLA01G0180000, EPlOGLG00000018482, ORGLA05G0165000, ORGLA02G0060700, ORGLA01G0278200, ORGLA03G0297200, ORGLA03G0178700, ORGLA01G0134200, ORGLA05G0160000, ORGLA07G0133000, ORGLA07G0254500, ORGLA04G0243000,
ORGLA03G0327800, ORGLA02G0272100, ORGLA06G0038900, ORGLA06G0127000, EPlOGLG00000023444, EPlOGLG00000032552, EPlOGLG00000027062, EPlOGLG00000011247, ORGLA09G0108600, EPlOGLG00000013336, ORGLA02G0331600, ORGLA04G0035000, EPlOGLG00000018030, ORGLA04G0228700, EPlOGLG00000006988, ORGLA03G0105300, ORGLA10G0133300, EPlOGLG00000016951, EPlOGLG00000008727, EPlOGLG00000027066, EPlOGLG00000019891, ORGLA09G0105900, EPlOGLG00000033271, ORGLA03G0135700, ORGLA08G0102300,
EPlOGLG00000007699, EPlOGLG00000015028, EPlOGLG00000033479, ORGLA01G0167900, EPlOGLG00000035862, EPlOGLG00000008822, ORGLA02G0311900, EPlOGLG00000020019, ORGLA01G0316600, ORGLA10G0064700, ORGLA08G0231300, ORGLA12G0133800, ORGLA08G0071200, EPlOGLG00000019842, ORGLA05G0107500, ORGLA04G0091500, EPlOGLG00000036268, ORGLA09G0090000, ORGLA02G0131000, ORGLA09G0107100, ORGLA11G0133000, ORGLA12G0020800, ORGLA09G0101200, ORGLA10G0072900, EPlOGLG00000036073,
ORGLA07G0070700, ORGLA06G0062700, ORGLA09G0101600, ORGLA08G0007500, ORGLA01G0154200, ORGLA03G0180900, EPlOGLG00000008099, ORGLA07G0211800, ORGLA12G0150000, EPlOGLG00000028566, ORGLA05G0040800, EPlOGLG00000031345, ORGLA07G0268700, ORGLA04G0067600, ORGLA07G0068300, EPlOGLG00000027266, EPlOGLG00000014108, EPlOGLG00000001303, ORGLA02G0055800, ORGLA01G0146300, EPlOGLG00000034077, ORGLA07G0047500, EPlOGLG00000041189, ORGLA12G0196900, ORGLA05G0160600,
ORGLA08G0082100, ORGLA01G0329700, ORGLA03G0011900, EPlOGLG00000012194, EPlOGLG00000011348, ORGLA03G0256700, ORGLA07G0252600, ORGLA12G0034600, ORGLA06G0216100, ORGLA02G0134200, EPlOGLG00000035863, ORGLA12G0135300, ORGLA05G0097200, ORGLA05G0216100, ORGLA10G0038700, ORGLA04G0062200, ORGLA09G0153800, ORGLA07G0189700, ORGLA09G0008200, ORGLA08G0137300, ORGLA06G0189700, ORGLA02G0092700, EPlOGLG00000024432, EPlOGLG00000002558, EPlOGLG00000031845,
ORGLA01G0236900, EPlOGLG00000001145, EPlOGLG00000006874, ORGLA04G0130300, ORGLA11G0118200, ORGLA06G0228600, EPlOGLG00000027052, ORGLA07G0050400, ORGLA06G0233700, ORGLA04G0053000, ORGLA02G0296700, ORGLA07G0131100, ORGLA05G0229400, ORGLA05G0063500, ORGLA02G0212100, ORGLA06G0189600, ORGLA01G0367900, ORGLA02G0147800, EPlOGLG00000009816, ORGLA03G0214600, ORGLA08G0193000, ORGLA08G0129800, ORGLA06G0226100, EPlOGLG00000029539, ORGLA04G0078500,
ORGLA11G0094000, ORGLA07G0205800, ORGLA02G0254200, ORGLA03G0053900, EPlOGLG00000022625, ORGLA05G0026500, ORGLA09G0082100, ORGLA02G0177200, ORGLA04G0122100, ORGLA09G0075500, EPlOGLG00000010453, EPlOGLG00000009814, ORGLA07G0011600, ORGLA03G0172800, ORGLA11G0099600, ORGLA07G0180100, ORGLA04G0212700, ORGLA02G0046300, EPlOGLG00000025860, ORGLA04G0166800, ORGLA07G0184700, EPlOGLG00000008653, ORGLA03G0306200, ORGLA10G0044200, ORGLA08G0216900,
ORGLA08G0145200, ORGLA11G0032400, ORGLA01G0250200, ORGLA02G0100300, ORGLA10G0120500, ORGLA03G0300600, ORGLA01G0093500, EPlOGLG00000032453, ORGLA07G0082600, ORGLA02G0260600, ORGLA01G0153900, ORGLA02G0122900, EPlOGLG00000020225, ORGLA05G0081400, ORGLA08G0185500, EPlOGLG00000014876, ORGLA04G0011300, ORGLA07G0115800, ORGLA08G0228000, ORGLA05G0159400, ORGLA10G0136100, ORGLA11G0078300, ORGLA02G0098800, ORGLA06G0021600, ORGLA04G0252600,
ORGLA06G0085300, ORGLA01G0059300, ORGLA01G0196800, ORGLA07G0167400, ORGLA03G0156500, ORGLA04G0121700, ORGLA03G0007400, ORGLA05G0006600, ORGLA03G0261000, EPlOGLG00000016816, ORGLA06G0165700, ORGLA04G0272200, EPlOGLG00000033831, ORGLA01G0161400, ORGLA02G0346200, ORGLA04G0046500, ORGLA01G0127100, ORGLA02G0114200, ORGLA08G0004400, EPlOGLG00000024961, ORGLA12G0205200, EPlOGLG00000037280, ORGLA03G0254900, ORGLA09G0182100, ORGLA04G0100600,
ORGLA08G0028100, ORGLA06G0204900, ORGLA12G0140600, ORGLA05G0221900, ORGLA11G0004900, ORGLA08G0060800, EPlOGLG00000038814, ORGLA01G0391400, EPlOGLG00000002499, ORGLA03G0316500, EPlOGLG00000032275, ORGLA02G0256200, ORGLA01G0363100, ORGLA06G0035000, EPlOGLG00000037894, ORGLA08G0101600, EPlOGLG00000009153, ORGLA06G0150200, ORGLA03G0136700, ORGLA05G0055100, ORGLA06G0241100, ORGLA03G0118700, ORGLA09G0144800, ORGLA09G0128700, ORGLA05G0238000,
ORGLA01G0336200, ORGLA07G0020500, ORGLA01G0235700, ORGLA01G0023900, ORGLA10G0122200, ORGLA06G0014700, ORGLA08G0141000, ORGLA02G0104500, ORGLA08G0186100, ORGLA06G0007400, EPlOGLG00000034614, EPlOGLG00000039448, ORGLA02G0090500, ORGLA06G0089900, ORGLA06G0182200, ORGLA06G0044200, ORGLA12G0156900, ORGLA08G0003800, ORGLA07G0178200, EPlOGLG00000029297, ORGLA09G0174000, ORGLA08G0221400, ORGLA03G0191800, ORGLA07G0072600, ORGLA02G0096500,
ORGLA09G0064500, ORGLA05G0070200, ORGLA12G0183200, ORGLA07G0164900, ORGLA03G0073200, ORGLA08G0120200, ORGLA08G0102500, EPlOGLG00000023920, EPlOGLG00000033799, ORGLA02G0180600, EPlOGLG00000031686, ORGLA03G0293700, EPlOGLG00000016375, ORGLA08G0032100, EPlOGLG00000019949, EPlOGLG00000033526, EPlOGLG00000017849, ORGLA05G0144000, ORGLA06G0000600, ORGLA05G0068600, EPlOGLG00000022839, EPlOGLG00000040995, ORGLA04G0264000, ORGLA09G0091000, EPlOGLG00000003861,
ORGLA05G0136300, ORGLA11G0033500, ORGLA12G0116300, EPlOGLG00000007098, ORGLA05G0208900, EPlOGLG00000011279, ORGLA07G0034500, EPlOGLG00000038073, ORGLA01G0086700, EPlOGLG00000033905, EPlOGLG00000006659, ORGLA08G0161500, EPlOGLG00000037311, EPlOGLG00000040583, EPlOGLG00000033604, ORGLA01G0361400, ORGLA03G0051400, ORGLA05G0237800, EPlOGLG00000020216, ORGLA03G0337300, ORGLA06G0064100, ORGLA11G0128400, ORGLA11G0011600, ORGLA02G0180300, ORGLA01G0380900,
ORGLA09G0155700, ORGLA01G0023800, EPlOGLG00000014254, ORGLA01G0363600, EPlOGLG00000020061, EPlOGLG00000013912, ORGLA03G0057300, EPlOGLG00000020240, ORGLA08G0113400, EPlOGLG00000040943, EPlOGLG00000000822, EPlOGLG00000012967, ORGLA12G0123200, ORGLA01G0055900, ORGLA03G0195500, ORGLA11G0046000, ORGLA02G0277900, ORGLA04G0162400, ORGLA03G0275700, ORGLA06G0294600, ORGLA06G0038000, ORGLA06G0104800, EPlOGLG00000040354, ORGLA04G0167600, ORGLA09G0005500,
ORGLA02G0253300, ORGLA12G0132400, ORGLA07G0024300, EPlOGLG00000030644, ORGLA01G0383300, ORGLA11G0157300, ORGLA01G0085300, ORGLA05G0002900, EPlOGLG00000010254, ORGLA10G0044400, ORGLA05G0122800, ORGLA10G0127200, ORGLA03G0172600, ORGLA01G0143800, ORGLA07G0156700, ORGLA03G0255700, ORGLA05G0159900, ORGLA08G0232300, ORGLA07G0047600, EPlOGLG00000035305, ORGLA09G0160700, ORGLA01G0267000, EPlOGLG00000011309, EPlOGLG00000026718, ORGLA02G0189000,
ORGLA07G0163200, ORGLA02G0260700, ORGLA03G0010600, ORGLA06G0165800, EPlOGLG00000014425, ORGLA01G0013200, ORGLA02G0186700, ORGLA01G0004700, ORGLA02G0176100, ORGLA12G0082700, ORGLA08G0148400, ORGLA01G0126100, ORGLA05G0114900, EPlOGLG00000040972, ORGLA08G0151500, EPlOGLG00000021946, ORGLA04G0087100, ORGLA07G0254900, ORGLA06G0208600, ORGLA01G0224100, ORGLA11G0019900, EPlOGLG00000021561, EPlOGLG00000032643, EPlOGLG00000021705, ORGLA07G0075200,
ORGLA04G0172400, ORGLA02G0229700, ORGLA07G0194600, ORGLA06G0140000, ORGLA07G0030700, EPlOGLG00000032625, EPlOGLG00000037147, ORGLA08G0063700, EPlOGLG00000041004, ORGLA08G0225200, ORGLA06G0159100, ORGLA05G0189000, ORGLA10G0167200, ORGLA03G0209500, ORGLA04G0099700, ORGLA01G0043000, ORGLA06G0103800, EPlOGLG00000033521, ORGLA01G0326800, ORGLA10G0110400, ORGLA03G0374400, ORGLA02G0288200, ORGLA08G0141600, ORGLA03G0144200, ORGLA02G0097100,
ORGLA08G0136500, ORGLA12G0144400, ORGLA07G0204700, ORGLA11G0171700, ORGLA01G0366600, ORGLA02G0051300, ORGLA03G0294600, EPlOGLG00000036570, EPlOGLG00000000981, ORGLA03G0060600, ORGLA07G0015900, EPlOGLG00000000829, ORGLA01G0074100, ORGLA05G0032100, ORGLA01G0252500, EPlOGLG00000025267, ORGLA07G0003600, ORGLA02G0166600, ORGLA08G0107700, ORGLA02G0072100, ORGLA02G0153700, EPlOGLG00000032450, EPlOGLG00000032221, ORGLA03G0259600, ORGLA04G0195100,
EPlOGLG00000028921, EPlOGLG00000005703, EPlOGLG00000011350, EPlOGLG00000037598, ORGLA02G0309100, EPlOGLG00000014806, ORGLA01G0094400, ORGLA12G0038600, ORGLA10G0166000, ORGLA09G0098500, ORGLA03G0408600, EPlOGLG00000016293, ORGLA09G0069600, ORGLA01G0111300, ORGLA08G0160400, ORGLA01G0075500, EPlOGLG00000035670, ORGLA12G0140200, ORGLA04G0195700, ORGLA07G0133600, ORGLA01G0124300, EPlOGLG00000018703, ORGLA03G0389900, EPlOGLG00000035484, ORGLA02G0203500,
ORGLA01G0394900, ORGLA01G0212000, ORGLA04G0242600, ORGLA05G0169700, ORGLA09G0080200, ORGLA07G0141600, ORGLA05G0248000, ORGLA08G0177000, ORGLA01G0149000, ORGLA09G0057700, ORGLA04G0114700, ORGLA10G0130200, ORGLA06G0075100, ORGLA05G0049100, ORGLA08G0202200, ORGLA10G0033100, ORGLA09G0040400, ORGLA05G0217100, EPlOGLG00000035063, ORGLA05G0038400, ORGLA08G0132300, ORGLA07G0124700, EPlOGLG00000029801, EPlOGLG00000014222, ORGLA05G0077500
